Phospholipid metabolism in Devosia riboflavina

Class: Lipid metabolism. Proteins placed by automatic annotation (unreviewed entries).

Member: acyl phosphate:glycerol-3-phosphate acyltransferase (EC 2.3.1.275). Genes: plsY (JP75_02725, A0A087M6I2)
  an acyl phosphate + sn-glycerol 3-phosphate = a 1-acyl-sn-glycero-3-phosphate + phosphate [RHEA:34075]
Member: phosphate acyltransferase (EC 2.3.1.274). Genes: plsX (JP75_08890, A0A087M425)
  a fatty acyl-[ACP] + phosphate = an acyl phosphate + holo-[ACP] [RHEA:42292]
